EMBL GEMs Legionella geestiana ATCC 49504: Alternate Carbon Metabolism
Organism: Legionella geestiana ATCC 49504
29 reactions and 27 genes.
The model file names no subsystems; reactions are grouped by the subsystem or pathway that their identifiers have in BiGG, VMH, KEGG or MetaCyc, so a group may be only a fragment of its pathway.

1. 5-dehydro-D-gluconate reductase, EC 1.1.1.69
   5-Dehydro-D-gluconate + H+ + NADPH <-> D-Gluconate + NADP+  (cytosol)
   Genes: WP_058387007.1

2. Arabinose-5-phosphate isomerase, EC 5.3.1.13
   D-Ribulose 5-phosphate <-> D-Arabinose 5-phosphate  (cytosol)
   Genes: WP_028386562.1

3. Acetyl-CoA:acetoacetyl-CoA transferase, EC 2.8.3.8
   Acetoacetate + Acetyl-CoA -> Acetoacetyl-CoA + Acetate  (cytosol)

4. L-fucose isomerase, EC 5.3.1.3
   D Arabinose <-> D-Ribulose  (cytosol)
   Genes: WP_028386928.1

5. 3,5-cyclic-nucleotide phosphodiesterase
   H2O + Cyclic diguanosine monophosphate -> H+ + 5-Phosphoguanylyl(3->5)guanosine  (cytosol)
   Genes: WP_028386389.1 or WP_028386448.1 or WP_051550945.1 or WP_051551027.1 or WP_058387121.1 or WP_081776703.1

6. Galactokinase, EC 2.7.1.6
   ATP + D-Galactose <-> ADP + Alpha-D-Galactose 1-phosphate + H+  (cytosol)

7. UDPglucose--hexose-1-phosphate uridylyltransferase, EC 2.7.7.12
   Alpha-D-Galactose 1-phosphate + UDPglucose <-> D-Glucose 1-phosphate + UDPgalactose  (cytosol)

8. Phosphoglucomutase, EC 5.4.2.5
   D-Glucose 1-phosphate <-> D-Glucose 6-phosphate  (cytosol)
   Genes: WP_035901790.1

9. UDPglucose 4-epimerase, EC 5.1.3.2
   UDPglucose <-> UDPgalactose  (cytosol)
   Genes: WP_028387491.1 or WP_081776680.1

10. Aldose-1-epimerase, EC 5.1.3.3
   Beta D-Galactose -> D-Galactose  (periplasm)
   Genes: WP_028387321.1

11. Glycolate oxidase
   Glycolate + Menaquinone 8 -> Glyoxylate + Menaquinol 8  (cytosol)

12. Glycerol kinase, EC 2.7.1.30
   ATP + Glycerol -> ADP + Glycerol 3-phosphate + H+  (cytosol)
   Genes: WP_028386164.1

13. Glycerol-3-phosphate dehydrogenase (NADP), EC 1.1.1.94
   Glycerol 3-phosphate + NADP+ <-> Dihydroxyacetone phosphate + H+ + NADPH  (cytosol)
   Genes: WP_028386651.1

14. 3-hydroxyadipyl-CoA dehydrogenase (NAD+), EC 1.1.1.35
   (3S)-3-Hydroxyadipyl-CoA + NAD+ <-> H+ + NADH + 3-Oxoadipyl-CoA  (cytosol)

15. Hexokinase (D-fructose:ATP), EC 2.7.1.4
   ATP + D-Fructose -> ADP + D-Fructose 6-phosphate + H+  (cytosol)

16. Ketoinositol reductase
   Myo-Inositol + NADP+ <-> H+ + NADPH + 2-Inosose  (cytosol)
   Genes: WP_035902215.1

17. Phosphomannomutase, EC 5.4.2.8
   D-Mannose 1-phosphate <-> D-Mannose 6-phosphate  (cytosol)
   Genes: WP_035902822.1

18. Phosphopentomutase, EC 5.4.2, 5.4.2.2, 5.4.2.7
   Alpha-D-Ribose 1-phosphate <-> Alpha-D-Ribose 5-phosphate  (cytosol)
   Genes: WP_028386281.1

19. Phosphopentomutase 2 (deoxyribose), EC 5.4.2.7
   2-Deoxy-D-ribose 1-phosphate <-> 2-Deoxy-D-ribose 5-phosphate  (cytosol)
   Genes: WP_028386281.1

20. Deoxyribose-phosphate aldolase, EC 4.1.2.4
   2-Deoxy-D-ribose 5-phosphate -> Acetaldehyde + Glyceraldehyde 3-phosphate  (cytosol)
   Genes: WP_028386353.1

21. Aldehyde dehydrogenase (acetaldehyde, NAD), EC 1.2.1.5
   Acetaldehyde + H2O + NAD+ -> Acetate + 2 H+ + NADH  (cytosol)
   Genes: WP_028387114.1

22. Alpha,alpha-trehalase (periplasm), EC 3.2.1.28
   H2O + Trehalose -> 2 D-Glucose  (periplasm)

23. Acetate-CoA ligase (ADP-forming), EC 6.2.1.13
   ATP + CoA + Propionate (n-C3:0) -> ADP + Phosphate + Propanoyl-CoA  (cytosol)
   Genes: WP_051550786.1

24. 2-methylcitrate synthase, EC 2.3.3.5
   H2O + Oxaloacetate + Propanoyl-CoA -> 2-Methylcitrate + CoA + H+  (cytosol)
   Genes: WP_028386469.1

25. 2-methylcitrate dehydratase, EC 4.2.1.79
   2-Methylcitrate -> Cis-2-Methylaconitate + H2O  (cytosol)
   Genes: WP_028386470.1

26. 2-methylisocitrate dehydratase, EC 4.2.1.99
   Cis-2-Methylaconitate + H2O <-> Methylisocitrate  (cytosol)
   Genes: WP_028387332.1

27. Methylisocitrate lyase, EC 4.1.3.30
   Methylisocitrate <-> Pyruvate + Succinate  (cytosol)
   Genes: WP_028386468.1

28. Phosphate acetyltransferase, EC 2.3.1.8
   Phosphate + Propanoyl-CoA -> CoA + Propanoyl phosphate  (cytosol)
   Genes: WP_028387071.1

29. Propionate kinase, EC 2.7.2.15
   ADP + Propanoyl phosphate <-> ATP + Propionate (n-C3:0)  (cytosol)
   Genes: WP_028387070.1